Organism: Alkalispirillum mobile. Proteins placed by automatic annotation (unreviewed entries).

Sub-pathway: (R)-pantoate from 3-methyl-2-oxobutanoate
Step 1 of 2: 3-methyl-2-oxobutanoate hydroxymethyltransferase (EC 2.1.2.11). Genes: panB (DFR31_1112, A0A498CFV5)
  (6R)-5,10-methylene-5,6,7,8-tetrahydrofolate + 3-methyl-2-oxobutanoate + H2O = 2-dehydropantoate + (6S)-5,6,7,8-tetrahydrofolate [RHEA:11824]

Sub-pathway: beta-alanine from L-aspartate
Step 1 of 1: aspartate 1-decarboxylase (EC 4.1.1.11). Genes: panD (DFR31_1110, A0A498C7Y0)
  L-aspartate + H(+) = beta-alanine + CO2 [RHEA:19497]

Sub-pathway: (R)-pantothenate from (R)-pantoate and beta-alanine
Step 1 of 1: pantoate--beta-alanine ligase (AMP-forming) (EC 6.3.2.1). Genes: panC (DFR31_1111, A0A498CD46)
  (R)-pantoate + beta-alanine + ATP = (R)-pantothenate + AMP + diphosphate + H(+) [RHEA:10912]

Pathway: (R)-pantothenate biosynthesis (cofactor biosynthesis) in Alkalispirillum mobile.
